Pyridoxal 5'-phosphate salvage in Didymodactylos carnosus

Class: Cofactor metabolism. Proteins placed by automatic annotation (unreviewed entries).

Sub-pathway: pyridoxal 5'-phosphate from pyridoxal
Step 1 of 1: pyridoxal kinase (EC 2.7.1.35). Genes: GPM918_LOCUS18407 (A0A814NJS2)
  pyridoxal + ATP = pyridoxal 5'-phosphate + ADP + H(+) [RHEA:10224]
  pyridoxine + ATP = pyridoxine 5'-phosphate + ADP + H(+) [RHEA:25108]
  pyridoxamine + ATP = pyridoxamine 5'-phosphate + ADP + H(+) [RHEA:25104]

Not placed at a step:
Other members. Genes: MED18 (GPM918_LOCUS4592, A0A813U6R9)
